Organism: Glycine max
Source: MapMan bin assignment (MapMan store resource 533)

Genes assigned to this bin (1):
- LOC100806500 (NADP-dependent D-sorbitol-6-phosphate dehydrogenase-like)

MapMan bin: Carbohydrate metabolism > mannose metabolism > aldose 6-phosphate reductase
Identifier: 3.6.3
Parent bin: Carbohydrate metabolism > mannose metabolism
